MapMan bin: Cell cycle organisation > mitosis and meiosis > meiotic recombination > meiotic double strand break processing > MRE11-RAD50-NBS1 (MRN) complex > component NBS1
Species: Spirodela polyrhiza
Database: MapMan bin assignment (PLAZA 5.0)
Identifier: 13.3.5.3.1.3
Parent bin: Cell cycle organisation > mitosis and meiosis > meiotic recombination > meiotic double strand break processing > MRE11-RAD50-NBS1 (MRN) complex

Genes assigned to this bin (1):
- Spipo1G0044400
